Pathway: Bacterial chemotaxis - Lysinibacillus irui
KEGG pathway liu02030
Organism: Lysinibacillus irui (Prokaryotes > Bacteria > Bacilli > Lysinibacillus)
Derived from the reference map by orthology, which does not show that the pathway is active here.
Only part of this genome's gene assignments is listed here.
Class: Cellular Processes > Cell motility

Chemotaxis is the process by which cells sense chemical gradients in their environment and then move towards more favorable conditions. In chemotaxis, events at the receptors control autophosphorylation of the CheA histidine kinase, and the phosphohistidine is the substrate for the response regulator CheY, which catalyzes the transfer of the phosphoryl group to a conserved aspartate. The resulting CheY-P can interact with the switch mechanism in the motor. This interaction causes a change in behavior, such as in direction or speed of rotation of flagella.

Interactions and regulation (reference wiring, genes placed by orthology):
OU989_04825 [cheA]/OU989_22080 [cheA] activates OU989_04820 [cheB] by phosphorylation.
OU989_04820 [cheB] activates and inhibits OU989_10435 [mcp]/OU989_20475 [mcp] by demethylation.
OU989_10435 [mcp]/OU989_20475 [mcp] activates OU989_04825 [cheA]/OU989_22080 [cheA].
OU989_04840 [cheD] activates OU989_10435 [mcp]/OU989_20475 [mcp].
OU989_06800 [cheR]/OU989_22075 [cheR] activates and inhibits OU989_10435 [mcp]/OU989_20475 [mcp] by methylation.
The complex of fliY + fliM + fliG acts indirectly on the complex of motA + motB.

Genes:
OU989_06800: protein-glutamate O-methyltransferase CheR [K00575; EC 2.1.1.80]
OU989_22075: protein-glutamate O-methyltransferase CheR [K00575; EC 2.1.1.80]
fliG (OU989_04710): flagellar motor switch protein FliG [K02410]
fliM (OU989_04765): flagellar motor switch protein FliM [K02416]
fliY (OU989_04770): flagellar motor switch protein FliN [K02417]
motA (OU989_19180): flagellar motor stator protein MotA [K02556]
motB (OU989_19175): flagellar motor protein MotB [K02557]
OU989_10435: methyl-accepting chemotaxis protein [K03406]
OU989_20475: methyl-accepting chemotaxis protein [K03406]
OU989_04825: chemotaxis protein CheA [K03407; EC 2.7.13.3]
OU989_22080: ATP-binding protein [K03407; EC 2.7.13.3]
OU989_04840: chemotaxis protein CheD [K03411; EC 3.5.1.44]
OU989_04820: chemotaxis response regulator protein-glutamate methylesterase [K03412; EC 3.1.1.61, 3.5.1.44]
